# ethylmalonic encephalopathy pathway

Organism: Heterocephalus glaber
Source: Rat Genome Database Pathway Ontology annotations
Evidence codes: ISO sequence orthology

An autosomal recessive metabolic disorder affecting the brain and peripheral vessels and manifested in infancy. Genetic studies identify defects in the ETHE1 gene, a mitochondrial resident gene product, thus pointing to implications in many aspects of mitochondrial metabolism and homeostasis.

Genes annotated directly: ISO from SMPDB (14):
Acaa2, Acadl, Acadm, Acads, Acadsb, Acadvl, Acat1, Acsl1, Cpt1a, Cpt2, Echs1, Gcdh, Hadha, Hadhb

Identifier: PW:0002206
Synonyms: ethylmalonic encephalopathy disease pathway
Parent terms: is a inborn error of brain metabolic pathway
